FoF1-type ATP synthase in Loktanella salsilacus 1A07899

Genome GCF_024206795.1 (Alphaproteobacteria); 9 of 12 orthologous groups present.

- AtpA, FoF1-type ATP synthase, alpha subunit (COG0056; EC 7.1.2.2): KBW81_RS01665 (WP_090189454.1, 511 aa), KBW81_RS06415 (WP_254248732.1, 505 aa)
- AtpD, FoF1-type ATP synthase, beta subunit (COG0055; EC 7.1.2.2): KBW81_RS01675 (WP_090189450.1, 474 aa), KBW81_RS06450 (WP_254248738.1, 488 aa)
- AtpG, FoF1-type ATP synthase, gamma subunit (COG0224; EC 7.1.2.2): KBW81_RS01670 (WP_090189452.1, 292 aa), KBW81_RS06410 (WP_254248731.1, 276 aa)
- AtpH, FoF1-type ATP synthase, delta subunit (COG0712; EC 7.1.2.2): KBW81_RS01660 (WP_175499289.1, 186 aa), KBW81_RS06420 (WP_254248733.1, 245 aa)
- AtpC, FoF1-type ATP synthase, epsilon subunit (COG0355; EC 7.1.2.2): KBW81_RS01680 (WP_090189448.1, 146 aa), KBW81_RS06445 (WP_254248737.1, 134 aa)
- AtpB, FoF1-type ATP synthase, membrane subunit a (COG0356; EC 7.1.2.2): KBW81_RS06430 (WP_254248734.1, 227 aa), KBW81_RS14730 (WP_090186631.1, 253 aa)
- AtpF, FoF1-type ATP synthase, membrane subunit b or b' (COG0711; EC 7.1.2.2): KBW81_RS14715 (WP_254247684.1, 185 aa), KBW81_RS14720 (WP_254247685.1, 173 aa)
- AtpE, FoF1-type ATP synthase, membrane subunit c/Archaeal/vacuolar-type H+-ATPase, subunit K (COG0636; EC 7.1.2.2): KBW81_RS06425 (WP_090191597.1, 81 aa), KBW81_RS14725 (WP_090186282.1, 78 aa)
- AtpZ, FoF1-type ATP synthase AtpZ/Atp1/AtpQ subunit, putative Ca2+/Mg2+ transporter (COG5336; EC 7.1.2.2): KBW81_RS14735 (WP_090186278.1, 118 aa)
Not found in this genome: AtpI (COG3312), Atp1 (COG5756), AtpR (COG5757)
